Terpenoid backbone biosynthesis - Torulaspora globosa
KEGG pathway tgb00900
Organism: Torulaspora globosa (Eukaryotes > Fungi > Ascomycetes > Saccharomycetes)
Genes are placed on KEGG's reference pathway by orthology. The organism may not use every step.
Class: Metabolism > Metabolism of terpenoids and polyketides

Terpenoids, also known as isoprenoids, are a large class of natural products consisting of isoprene (C5) units. There are two biosynthetic pathways, the mevalonate pathway and the non-mevalonate pathway or the MEP/DOXP pathway, for the terpenoid building blocks: isopentenyl diphosphate (IPP) and dimethylallyl diphosphate (DMAPP). The action of prenyltransferases then generates higher-order building blocks: geranyl diphosphate (GPP), farsenyl diphosphate (FPP), and geranylgeranyl diphosphate (GGPP), which are the precursors of monoterpenoids (C10), sesquiterpenoids (C15), and diterpenoids (C20), respectively. Condensation of these building blocks gives rise to the precursors of sterols (C30) and carotenoids (C40). The MEP/DOXP pathway is absent in higher animals and fungi, but in green plants the MEP/DOXP and mevalonate pathways co-exist in separate cellular compartments. The MEP/DOXP pathway, operating in the plastids, is responsible for the formation of essential oil monoterpenes and linalyl acetate, some sesquiterpenes, diterpenes, and carotenoids and phytol. The mevalonate pathway, operating in the cytosol, gives rise to triterpenes, sterols, and most sesquiterpenes.

C5 isoprenoid biosynthesis, mevalonate pathway (module M00095, complete in this genome):
(1) Acetyl-CoA <=> Acetoacetyl-CoA. 2 Acetyl-CoA <=> CoA + Acetoacetyl-CoA (R00238, EC 2.3.1.9). Catalysed by acetyl-CoA C-acetyltransferase: HG536_0H01610.
(2) Acetoacetyl-CoA + Acetyl-CoA => (S)-3-Hydroxy-3-methylglutaryl-CoA. (S)-3-Hydroxy-3-methylglutaryl-CoA + CoA <=> Acetyl-CoA + H2O + Acetoacetyl-CoA (R01978, EC 2.3.3.10). Catalysed by hydroxymethylglutaryl-CoA synthase: HG536_0H00330.
(3) (S)-3-Hydroxy-3-methylglutaryl-CoA => (R)-Mevalonate. (R)-Mevalonate + CoA + 2 NADP+ <=> (S)-3-Hydroxy-3-methylglutaryl-CoA + 2 NADPH + 2 H+ (R02082, EC 1.1.1.34). Catalysed by hydroxymethylglutaryl-CoA reductase (NADPH): HG536_0C06050.
(4) (R)-Mevalonate => (R)-5-Phosphomevalonate. ATP + (R)-Mevalonate <=> ADP + (R)-5-Phosphomevalonate (R02245, EC 2.7.1.36). Catalysed by mevalonate kinase: HG536_0A08190.
(5) (R)-5-Phosphomevalonate => (R)-5-Diphosphomevalonate. ATP + (R)-5-Phosphomevalonate <=> ADP + (R)-5-Diphosphomevalonate (R03245, EC 2.7.4.2). Catalysed by phosphomevalonate kinase: HG536_0D01710.
(6) (R)-5-Diphosphomevalonate => Isopentenyl diphosphate. ATP + (R)-5-Diphosphomevalonate <=> ADP + Orthophosphate + Isopentenyl diphosphate + CO2 (R01121, EC 4.1.1.33). Catalysed by diphosphomevalonate decarboxylase: HG536_0A09360.
(7) Isopentenyl diphosphate <=> Dimethylallyl diphosphate (R01123, EC 5.3.3.2). Catalysed by isopentenyl-diphosphate Delta-isomerase: HG536_0A07100.

C10-C20 isoprenoid biosynthesis, non-plant eukaryotes (module M00367, complete in this genome):
(1) Dimethylallyl diphosphate + Isopentenyl diphosphate => Geranyl diphosphate. Dimethylallyl diphosphate + Isopentenyl diphosphate <=> Diphosphate + Geranyl diphosphate (R01658, EC 2.5.1.1). Catalysed by farnesyl diphosphate synthase: HG536_0B03420; geranylgeranyl diphosphate synthase, type III: HG536_0D01100.
(2) Geranyl diphosphate + Isopentenyl diphosphate => trans,trans-Farnesyl diphosphate. Geranyl diphosphate + Isopentenyl diphosphate <=> Diphosphate + trans,trans-Farnesyl diphosphate (R02003, EC 2.5.1.10). Catalysed by farnesyl diphosphate synthase: HG536_0B03420; geranylgeranyl diphosphate synthase, type III: HG536_0D01100.
(3) trans,trans-Farnesyl diphosphate + Isopentenyl diphosphate => Geranylgeranyl diphosphate. trans,trans-Farnesyl diphosphate + Isopentenyl diphosphate <=> Diphosphate + Geranylgeranyl diphosphate (R02061, EC 2.5.1.29). Catalysed by geranylgeranyl diphosphate synthase, type III: HG536_0D01100.

Further reactions:
* trans,trans-Farnesyl diphosphate => ditrans,polycis-Polyprenyl diphosphate. trans,trans-Farnesyl diphosphate + n Isopentenyl diphosphate <=> ditrans,polycis-Polyprenyl diphosphate + n Diphosphate (R05556, EC 2.5.1.87). Catalysed by ditrans,polycis-polyprenyl diphosphate synthase: HG536_0A03830, HG536_0G03060; dehydrodolichyl diphosphate syntase complex subunit NUS1: HG536_0B04850.
* trans,trans-Farnesyl diphosphate => all-trans-Hexaprenyl diphosphate. trans,trans-Farnesyl diphosphate + 3 Isopentenyl diphosphate <=> all-trans-Hexaprenyl diphosphate + 3 Diphosphate (R09245, EC 2.5.1.83). Catalysed by hexaprenyl diphosphate synthase: HG536_0G03050.
* trans,trans-Farnesyl diphosphate => S-Farnesyl protein. trans,trans-Farnesyl diphosphate + Protein-cysteine <=> S-Farnesyl protein + Diphosphate (R09844, EC 2.5.1.58). Catalysed by protein farnesyltransferase subunit beta: HG536_0A02950; protein farnesyltransferase/geranylgeranyltransferase type-1 subunit alpha: HG536_0G00230.
* S-Farnesyl protein => Protein C-terminal S-farnesyl-L-cysteine. S-Farnesyl protein + H2O <=> Protein C-terminal S-farnesyl-L-cysteine + Peptide (R09845, EC 3.4.24.84). Catalysed by STE24 endopeptidase: HG536_0F00750; intramembrane prenyl-peptidase: HG536_0H00660.
* Protein C-terminal S-farnesyl-L-cysteine => Protein C-terminal S-farnesyl-L-cysteine methyl ester. S-Adenosyl-L-methionine + Protein C-terminal S-farnesyl-L-cysteine <=> S-Adenosyl-L-homocysteine + Protein C-terminal S-farnesyl-L-cysteine methyl ester (R04496, EC 2.1.1.100). Catalysed by protein-S-isoprenylcysteine O-methyltransferase: HG536_0A05280.
* Geranylgeranyl diphosphate => all-trans-Hexaprenyl diphosphate. Geranylgeranyl diphosphate + 2 Isopentenyl diphosphate <=> all-trans-Hexaprenyl diphosphate + 2 Diphosphate (R09246, EC 2.5.1.82). Catalysed by hexaprenyl diphosphate synthase: HG536_0G03050.

Modules complete in this genome:
* C10-C20 isoprenoid biosynthesis, non-plant eukaryotes (M00367)
* C5 isoprenoid biosynthesis, mevalonate pathway (M00095)
